Organism: Aspergillus turcosus. Proteins placed by automatic annotation (unreviewed entries).

Other members. Genes: CFD26_104311 (A0A229X4I7), CFD26_103270 (A0A397GHI1)

Pathway: selenocysteinyl-tRNA(Sec) biosynthesis (aminoacyl-trna biosynthesis) in Aspergillus turcosus.
